One subsystem of Flavobacterium_sp_S1_bc01_testmultiplegenomes (TheMEMOLab/SalmonMicrobialGenomeAtlas_SMGA), a genome-scale metabolic model of Flavobacterium sp. S1: 5 reactions and 3 genes.

1. Dimethylallyltranstransferase, EC 2.5.1.1
   Dimethylallyl diphosphate + Isopentenyl diphosphate → Geranyl diphosphate + Diphosphate  (cytosol)

2. Geranyltranstransferase, EC 2.5.1.10
   Geranyl diphosphate + Isopentenyl diphosphate → Farnesyl diphosphate + Diphosphate  (cytosol)

3. Farnesyltranstransferase, EC 2.5.1.29
   Farnesyl diphosphate + Isopentenyl diphosphate → 2-trans,6-trans,10-trans-geranylgeranyl diphosphate(3-) + Diphosphate  (cytosol)
   Genes: Flavobacterium_sp._S1_bc01__testmultiplegenomes.RAST.CDS.1245

4. Farnesyltranstransferase (Trans, Trans, Cis-Geranylgeranyl Diphosphate-Generating), EC 2.5.1.-
   Farnesyl diphosphate + Isopentenyl diphosphate → Diphosphate + trans,trans,cis-Geranylgeranyl diphosphate  (cytosol)
   Genes: Flavobacterium_sp._S1_bc01__testmultiplegenomes.RAST.CDS.1973

5. (R)-Mevalonate:NADP+ Oxidoreductase (Coa Acylating)
   CoA + (R)-mevalonate + 2 NADP+ ⇌ 2 H+ + Hydroxymethylglutaryl-CoA + 2 NADPH  (cytosol)
   Genes: Flavobacterium_sp._S1_bc01__testmultiplegenomes.RAST.CDS.1071

Subsystem: Cholesterol metabolism